Organism: Parasedimentitalea marina. Proteins placed by automatic annotation (unreviewed entries).

Member: UDP-glucose--hexose-1-phosphate uridylyltransferase (EC 2.7.7.12). Genes: EBB79_23750 (A0A3T0NAC6)
  alpha-D-galactose 1-phosphate + UDP-alpha-D-glucose = alpha-D-glucose 1-phosphate + UDP-alpha-D-galactose [RHEA:13989]
Member: UDP-glucose 4-epimerase (EC 5.1.3.2). Genes: galE (EBB79_09045, A0A3T0N1X2), galE (EBB79_20350, A0A3T0N7R3)
  UDP-alpha-D-glucose = UDP-alpha-D-galactose [RHEA:22168]

Pathway: galactose metabolism (carbohydrate metabolism) in Parasedimentitalea marina.
